A KEGG organism pathway
Organism: Diaphorobacter ruginosibacter (Prokaryotes > Bacteria > Betaproteobacteria > Diaphorobacter)
The steps and any description are KEGG's general ones. This genome's genes are matched to them by orthology.
Only part of this genome's gene assignments is listed here.

## Reaction sequence 1
1. Phosphoenolpyruvate + CO2 => Oxaloacetate. Orthophosphate + Oxaloacetate <=> H2O + Phosphoenolpyruvate + CO2 (R00345, EC 4.1.1.31). Catalysed by phosphoenolpyruvate carboxylase: ppc (H9K76_06545).
2. Oxaloacetate => (S)-Malate. (S)-Malate + NAD+ <=> Oxaloacetate + NADH + H+ (R00342, EC 1.1.1.37). Catalysed by malate dehydrogenase: H9K76_07320.

## Reaction sequence 2 (genes listed for only part of it)
1. CO2 + D-Ribulose 1,5-bisphosphate => 3-Phospho-D-glycerate. Reaction R00024.
2. 3-Phospho-D-glycerate => 3-Phospho-D-glyceroyl phosphate. ATP + 3-Phospho-D-glycerate <=> ADP + 3-Phospho-D-glyceroyl phosphate (R01512, EC 2.7.2.3). Catalysed by phosphoglycerate kinase: H9K76_21445.
3. 3-Phospho-D-glyceroyl phosphate => D-Glyceraldehyde 3-phosphate. D-Glyceraldehyde 3-phosphate + Orthophosphate + NAD+ <=> 3-Phospho-D-glyceroyl phosphate + NADH + H+ (R01061, EC 1.2.1.12). Catalysed by glyceraldehyde 3-phosphate dehydrogenase (phosphorylating): gap (H9K76_21945).
4. D-Glyceraldehyde 3-phosphate <=> Glycerone phosphate (R01015, EC 5.3.1.1). Catalysed by triosephosphate isomerase (TIM): H9K76_05490.
5. D-Glyceraldehyde 3-phosphate + Glycerone phosphate => D-Fructose 1,6-bisphosphate. D-Fructose 1,6-bisphosphate <=> Glycerone phosphate + D-Glyceraldehyde 3-phosphate (R01068, EC 4.1.2.13). Catalysed by fructose-bisphosphate aldolase, class II: H9K76_21990.
6. D-Fructose 1,6-bisphosphate => D-Fructose 6-phosphate. D-Fructose 1,6-bisphosphate + H2O <=> D-Fructose 6-phosphate + Orthophosphate (R00762, EC 3.1.3.11). Catalysed by fructose-1,6-bisphosphatase I: H9K76_13345.
7. D-Fructose 6-phosphate + D-Glyceraldehyde 3-phosphate <=> D-Erythrose 4-phosphate + D-Xylulose 5-phosphate (R01067, EC 2.2.1.1). Catalysed by transketolase: tkt (H9K76_21950).
8. D-Erythrose 4-phosphate + Glycerone phosphate => Sedoheptulose 1,7-bisphosphate. Sedoheptulose 1,7-bisphosphate <=> Glycerone phosphate + D-Erythrose 4-phosphate (R01829, EC 4.1.2.13). Catalysed by fructose-bisphosphate aldolase, class II: H9K76_21990.
9. From the product of step 7: D-Erythrose 4-phosphate + D-Fructose 6-phosphate => Sedoheptulose 7-phosphate + D-Glyceraldehyde 3-phosphate. Sedoheptulose 7-phosphate + D-Glyceraldehyde 3-phosphate <=> D-Erythrose 4-phosphate + D-Fructose 6-phosphate (R08575, EC 2.2.1.2). Catalysed by transaldolase: tal (H9K76_03615).
10. From the product of step 8: Sedoheptulose 1,7-bisphosphate => Sedoheptulose 7-phosphate. Reaction R01845.
11. Sedoheptulose 7-phosphate + D-Glyceraldehyde 3-phosphate <=> D-Ribose 5-phosphate + D-Xylulose 5-phosphate (R01641, EC 2.2.1.1). Catalysed by transketolase: tkt.
12. D-Ribose 5-phosphate <=> D-Ribulose 5-phosphate (R01056, EC 5.3.1.6). Catalysed by ribose 5-phosphate isomerase A: rpiA (H9K76_09535).
13. From the product of step 11: D-Xylulose 5-phosphate => D-Ribulose 5-phosphate. D-Ribulose 5-phosphate <=> D-Xylulose 5-phosphate (R01529, EC 5.1.3.1). Catalysed by ribulose-phosphate 3-epimerase: rpe (H9K76_01700).
14. D-Ribulose 5-phosphate => D-Ribulose 1,5-bisphosphate. Reaction R01523.

## Further reactions
- (S)-Malate <=> Pyruvate + CO2. (S)-Malate + NADP+ <=> Pyruvate + CO2 + NADPH + H+ (R00216, EC 1.1.1.40). Catalysed by malate dehydrogenase (oxaloacetate-decarboxylating)(NADP+): H9K76_16985, H9K76_21080.

Name of this pathway: Carbon fixation in photosynthetic organisms - Diaphorobacter ruginosibacter
KEGG pathway drg00710
Class: Metabolism > Energy metabolism

## Modules complete in this genome
- CAM (Crassulacean acid metabolism), dark (M00168)
